A KEGG organism pathway
Organism: Clostridium manihotivorum (Prokaryotes > Bacteria > Clostridia > Clostridium)
Genes are placed on KEGG's reference pathway by orthology. The organism may not use every step.

[Reaction sequence 1]
1. Pantothenate => D-4'-Phosphopantothenate. ATP + Pantothenate <=> ADP + D-4'-Phosphopantothenate (R03018, EC 2.7.1.33). Catalysed by type III pantothenate kinase: C1I91_03195.
2. D-4'-Phosphopantothenate => (R)-4'-Phosphopantothenoyl-L-cysteine. CTP + D-4'-Phosphopantothenate + L-Cysteine <=> CMP + Diphosphate + (R)-4'-Phosphopantothenoyl-L-cysteine (R04231, EC 6.3.2.5). Catalysed by phosphopantothenoylcysteine decarboxylase / phosphopantothenate---cysteine ligase: coaBC (C1I91_17345).
3. (R)-4'-Phosphopantothenoyl-L-cysteine => Pantetheine 4'-phosphate. (R)-4'-Phosphopantothenoyl-L-cysteine <=> Pantetheine 4'-phosphate + CO2 (R03269, EC 4.1.1.36). Catalysed by phosphopantothenoylcysteine decarboxylase / phosphopantothenate---cysteine ligase: coaBC.
4. Pantetheine 4'-phosphate <=> Dephospho-CoA. ATP + Pantetheine 4'-phosphate <=> Diphosphate + Dephospho-CoA (R03035, EC 2.7.7.3). Catalysed by pantetheine-phosphate adenylyltransferase: C1I91_17255.
5. Dephospho-CoA => CoA. ATP + Dephospho-CoA <=> ADP + CoA (R00130, EC 2.7.1.24). Catalysed by dephospho-CoA kinase: C1I91_21280.

[Reaction sequence 2 (genes listed for only part of it)]
1. L-Valine <=> 3-Methyl-2-oxobutanoic acid. L-Valine + 2-Oxoglutarate <=> 3-Methyl-2-oxobutanoic acid + L-Glutamate (R01214, EC 2.6.1.42). Catalysed by branched-chain amino acid aminotransferase: C1I91_02155, C1I91_08205.
2. 3-Methyl-2-oxobutanoic acid => 2-Dehydropantoate. 5,10-Methylenetetrahydrofolate + 3-Methyl-2-oxobutanoic acid + H2O <=> Tetrahydrofolate + 2-Dehydropantoate (R01226, EC 2.1.2.11). Catalysed by 3-methyl-2-oxobutanoate hydroxymethyltransferase: panB (C1I91_13515).
3. 2-Dehydropantoate <=> (R)-Pantoate. Reaction R02472. No gene is listed for this step.
4. New starting compound: L-Aspartate => beta-Alanine. L-Aspartate <=> beta-Alanine + CO2 (R00489, EC 4.1.1.11). Catalysed by aspartate 1-decarboxylase: C1I91_13505.
5. (R)-Pantoate + beta-Alanine => Pantothenate. ATP + (R)-Pantoate + beta-Alanine <=> AMP + Diphosphate + Pantothenate (R02473, EC 6.3.2.1). Catalysed by pantoate--beta-alanine ligase: C1I91_13510.

[Further reactions]
- CoA + Apo-[acyl-carrier protein] => Acyl-carrier protein + Adenosine 3',5'-bisphosphate. CoA + Apo-[acyl-carrier protein] <=> Adenosine 3',5'-bisphosphate + Acyl-carrier protein (R01625, EC 2.7.8.7, 2.7.8.-). Catalysed by holo-[acyl-carrier protein] synthase: C1I91_27035; 4'-phosphopantetheinyl transferase: C1I91_21180.
- Pyruvate => (S)-2-Acetolactate. (S)-2-Acetolactate + CO2 <=> 2 Pyruvate (R00226, EC 2.2.1.6). Catalysed by acetolactate synthase I/II/III large subunit: ilvB (C1I91_05380); acetolactate synthase I/III small subunit: C1I91_05350.
- (S)-2-Acetolactate => (R)-2,3-Dihydroxy-3-methylbutanoate. (R)-2,3-Dihydroxy-3-methylbutanoate + NADP+ <=> (S)-2-Acetolactate + NADPH + H+ (R04439, EC 1.1.1.86). Catalysed by ketol-acid reductoisomerase: C1I91_05390.
- (R)-2,3-Dihydroxy-3-methylbutanoate => 3-Methyl-2-oxobutanoic acid. (R)-2,3-Dihydroxy-3-methylbutanoate <=> 3-Methyl-2-oxobutanoic acid + H2O (R04441, EC 4.2.1.9). Catalysed by dihydroxy-acid dehydratase: ilvD (C1I91_05375).
- Pantetheine => Pantetheine 4'-phosphate. ATP + Pantetheine <=> ADP + Pantetheine 4'-phosphate (R02971, EC 2.7.1.33). Catalysed by type III pantothenate kinase: C1I91_03195.
- N-((R)-Pantothenoyl)-L-cysteine => (R)-4'-Phosphopantothenoyl-L-cysteine. ATP + N-((R)-Pantothenoyl)-L-cysteine <=> ADP + (R)-4'-Phosphopantothenoyl-L-cysteine (R04391, EC 2.7.1.33). Catalysed by type III pantothenate kinase: C1I91_03195.

The pathway described above: Pantothenate and CoA biosynthesis - Clostridium manihotivorum
KEGG pathway cmah00770
Class: Metabolism > Metabolism of cofactors and vitamins

[Modules complete in this genome]
- Valine/isoleucine biosynthesis, pyruvate => valine / 2-oxobutanoate => isoleucine (M00019)
- Coenzyme A biosynthesis, pantothenate => CoA (M00120)
